Pathway: Peroxisome - Ketogulonicigenium robustum
KEGG pathway kro04146
Organism: Ketogulonicigenium robustum (Prokaryotes > Bacteria > Alphaproteobacteria > Ketogulonicigenium)
The steps and any description are KEGG's general ones. This genome's genes are matched to them by orthology.
Class: Cellular Processes > Transport and catabolism

Genes:
BVG79_01811: alanine-glyoxylate transaminase / serine-glyoxylate transaminase / serine-pyruvate transaminase [K00830; EC 2.6.1.44, 2.6.1.45, 2.6.1.51]
icd (BVG79_01041): isocitrate dehydrogenase [K00031; EC 1.1.1.42]
sodB (BVG79_01217): superoxide dismutase, Fe-Mn family [K04564; EC 1.15.1.1]
